EMBL GEMs Neorickettsia helminthoeca str Oregon: Purine and Pyrimidine Biosynthesis
Organism: Neorickettsia helminthoeca str Oregon
23 reactions and 21 genes.
The model file names no subsystems; reactions are grouped by the subsystem or pathway that their identifiers have in BiGG, VMH, KEGG or MetaCyc, so a group may be only a fragment of its pathway.

reaction | equation | compartment | EC | gene rule | PMID
ADSS: Adenylosuccinate synthase | L-Aspartate + GTP + IMP → N6-(1,2-Dicarboxyethyl)-AMP + GDP + 2 H+ + Phosphate | cytosol | 6.3.4.4 | WP_038560400.1 | -
ADSL1r: Adenylsuccinate lyase | N6-(1,2-Dicarboxyethyl)-AMP ⇌ AMP + Fumarate | cytosol | 4.3.2.2 | WP_038558729.1 | -
ADSL2r: Adenylosuccinate lyase | (S)-2-[5-Amino-1-(5-phospho-D-ribosyl)imidazole-4-carboxamido]succinate ⇌ 5-Amino-1-(5-Phospho-D-ribosyl)imidazole-4-carboxamide + Fumarate | cytosol | 4.3.2.2 | WP_038558729.1 | -
AICART: Phosphoribosylaminoimidazolecarboxamide formyltransferase | 10-Formyltetrahydrofolate + 5-Amino-1-(5-Phospho-D-ribosyl)imidazole-4-carboxamide ⇌ 5-Formamido-1-(5-phospho-D-ribosyl)imidazole-4-carboxamide + 5,6,7,8-Tetrahydrofolate | cytosol | 2.1.2.3 | WP_038558901.1 | -
IMPC: IMP cyclohydrolase | H2O + IMP ⇌ 5-Formamido-1-(5-phospho-D-ribosyl)imidazole-4-carboxamide | cytosol | 3.5.4.10 | WP_038558901.1 | -
GARFT: Phosphoribosylglycinamide formyltransferase | 10-Formyltetrahydrofolate + N1-(5-Phospho-D-ribosyl)glycinamide ⇌ N2-Formyl-N1-(5-phospho-D-ribosyl)glycinamide + H+ + 5,6,7,8-Tetrahydrofolate | cytosol | 2.1.2.2 | WP_038559413.1 | -
PRFGS: Phosphoribosylformylglycinamidine synthase | ATP + N2-Formyl-N1-(5-phospho-D-ribosyl)glycinamide + L-Glutamine + H2O → ADP + 2-(Formamido)-N1-(5-phospho-D-ribosyl)acetamidine + L-Glutamate + H+ + Phosphate | cytosol | 6.3.5.3 | WP_038559370.1 or (WP_038559370.1 and WP_038560031.1) | -
PRAIS: Phosphoribosylaminoimidazole synthase | ATP + 2-(Formamido)-N1-(5-phospho-D-ribosyl)acetamidine → ADP + 5-amino-1-(5-phospho-D-ribosyl)imidazole + 2 H+ + Phosphate | cytosol | 6.3.3.1 | WP_038558677.1 | -
AIRC2: Phosphoribosylaminoimidazole carboxylase | 5-amino-1-(5-phospho-D-ribosyl)imidazole + ATP + Bicarbonate → 5-phosphoribosyl-5-carboxyaminoimidazole + ADP + H+ + Phosphate | cytosol | 6.3.4.18 | WP_038560286.1 | -
AIRC3: Phosphoribosylaminoimidazole carboxylase (mutase rxn) | 5-amino-1-(5-phospho-D-ribosyl)imidazole-4-carboxylate ⇌ 5-phosphoribosyl-5-carboxyaminoimidazole | cytosol | 5.4.99.18 | WP_038558989.1 | -
ASPCT: Aspartate carbamoyltransferase | L-Aspartate + Carbamoyl phosphate → N-Carbamoyl-L-aspartate + H+ + Phosphate | cytosol | 2.1.3.2 | WP_038559492.1 | -
DHORTS: Dihydroorotase | (S)-Dihydroorotate + H2O ⇌ N-Carbamoyl-L-aspartate + H+ | cytosol | 3.5.2.3 | WP_038558849.1 | -
CTPS2: CTP synthase (glutamine) | ATP + L-Glutamine + H2O + UTP → ADP + CTP + L-Glutamate + 2 H+ + Phosphate | cytosol | 6.3.4.2 | WP_038560114.1 | -
DHORD2: Dihydoorotic acid dehydrogenase (quinone8) | (S)-Dihydroorotate + Ubiquinone-8 → Orotate + Ubiquinol-8 | cytosol | - | WP_038558889.1 | -
ORPT: Orotate phosphoribosyltransferase | Orotidine 5'-phosphate + Diphosphate ⇌ Orotate + 5-Phospho-alpha-D-ribose 1-diphosphate | cytosol | 2.4.2.10 | WP_051579584.1 | -
GLUPRT: Glutamine phosphoribosyldiphosphate amidotransferase | L-Glutamine + H2O + 5-Phospho-alpha-D-ribose 1-diphosphate → L-Glutamate + Diphosphate + 5-Phospho-beta-D-ribosylamine | cytosol | 2.4.2.14 | WP_084473331.1 | -
PRAGSr: Phosphoribosylglycinamide synthase | ATP + Glycine + 5-Phospho-beta-D-ribosylamine ⇌ ADP + N1-(5-Phospho-D-ribosyl)glycinamide + H+ + Phosphate | cytosol | 6.3.4.13 | WP_038560198.1 | -
DHORD5: Dihydroorotic acid (menaquinone-8) | (S)-Dihydroorotate + Menaquinone 8 → Menaquinol 8 + Orotate | cytosol | - | WP_038558889.1 | -
IMPD: IMP dehydrogenase | H2O + IMP + NAD+ → H+ + NADH + Xanthosine 5'-phosphate | cytosol | 1.1.1.205 | WP_038559541.1 or WP_084473271.1 | -
GMPS: GMP synthase | ATP + Ammonium + Xanthosine 5'-phosphate → AMP + GMP + 2 H+ + Diphosphate | cytosol | 6.3.5.2 | WP_038560127.1 | -
GMPS2: GMP synthase | ATP + L-Glutamine + H2O + Xanthosine 5'-phosphate → AMP + L-Glutamate + GMP + 2 H+ + Diphosphate | cytosol | 6.3.5.2 | WP_038560127.1 | -
OMPDC: Orotidine-5'-phosphate decarboxylase | H+ + Orotidine 5'-phosphate → CO2 + UMP | cytosol | 4.1.1.23 | WP_038559999.1 | -
PRASCSi: Phosphoribosylaminoimidazolesuccinocarboxamide synthase | 5-amino-1-(5-phospho-D-ribosyl)imidazole-4-carboxylate + L-Aspartate + ATP → (S)-2-[5-Amino-1-(5-phospho-D-ribosyl)imidazole-4-carboxamido]succinate + ADP + H+ + Phosphate | cytosol | 6.3.2.6 | WP_038560080.1 | -